# Folate transport and metabolism - Paraburkholderia terricola
KEGG pathway pts04981
Organism: Paraburkholderia terricola (Prokaryotes > Bacteria > Betaproteobacteria > Paraburkholderia)
The steps and any description are KEGG's general ones. This genome's genes are matched to them by orthology.
Only part of this genome's gene assignments is listed here.
Class: Organismal Systems > Digestive system

Genes
* CUJ90_13445: dihydrofolate reductase [K00287; EC 1.5.1.3]
* CUJ90_01230: methionine synthase [K00548; EC 2.1.1.13]
* CUJ90_01235: 5-methyltetrahydrofolate--homocysteine methyltransferase [K00548; EC 2.1.1.13]
* CUJ90_13435: thymidylate synthase [K00560; EC 2.1.1.45]
* glyA (CUJ90_02685): serine hydroxymethyltransferase [K00600; EC 2.1.2.1]
* glyA (CUJ90_06845): serine hydroxymethyltransferase [K00600; EC 2.1.2.1]
* glyA (CUJ90_31810): serine hydroxymethyltransferase [K00600; EC 2.1.2.1]
* CUJ90_17150: 5-formyltetrahydrofolate cyclo-ligase [K01934; EC 6.3.3.2]
